Fatty acid biosynthesis in Oryza barthii

Class: Lipid metabolism. Proteins placed by automatic annotation (unreviewed entries).

Member: 3-oxoacyl-[acyl-carrier-protein] reductase (EC 1.1.1.100). Genes: OBART04G09700 (A0A0D3FUW4)
  a (3R)-hydroxyacyl-[ACP] + NADP(+) = a 3-oxoacyl-[ACP] + NADPH + H(+) [RHEA:17397]
Member: very-long-chain 3-oxoacyl-CoA synthase (EC 2.3.1.199). Genes: OBART02G08000 (A0A0D3F277), OBART03G08700 (A0A0D3FFK1), OBART03G10360 (A0A0D3FG55), OBART05G26160 (A0A0D3GAZ0), OBART06G20100 (A0A0D3GID4)
  a very-long-chain acyl-CoA + malonyl-CoA + H(+) = a very-long-chain 3-oxoacyl-CoA + CO2 + CoA [RHEA:32727]
Member: very-long-chain (3R)-3-hydroxyacyl-CoA dehydratase (EC 4.2.1.134). Genes: OBART01G03310 (A0A0D3EJM4), OBART01G03320 (A0A0D3EJM9), OBART04G05790 (A0A0D3FTK6), OBART05G19300 (A0A0D3G8M0), OBART08G13580 (A0A0D3GZX0)
  a very-long-chain (3R)-3-hydroxyacyl-CoA = a very-long-chain (2E)-enoyl-CoA + H2O [RHEA:45812]
Other members. Genes: OBART02G31340 (A0A0D3FA38), OBART03G05970 (A0A0D3FEM4), OBART06G10010 (A0A0D3GF31), OBART09G07310 (A0A0D3H5W6), OBART10G10000 (A0A0D3HDP0), OBART10G12970 (A0A0D3HEM5), OBART11G18520 (A0A0D3HNJ6)
